Pathway: Taurine and hypotaurine metabolism - Borrelia turcica
KEGG pathway btur00430
Organism: Borrelia turcica (Prokaryotes > Bacteria > Spirochaetota > Borrelia)
The steps and any description are KEGG's general ones. This genome's genes are matched to them by orthology.
Class: Metabolism > Metabolism of other amino acids

## Phosphate acetyltransferase-acetate kinase pathway, acetyl-CoA => acetate (module M00579, complete in this genome)
1) Acetyl-CoA <=> Acetyl phosphate. Acetyl-CoA + Orthophosphate <=> CoA + Acetyl phosphate (R00230, EC 2.3.1.8). Catalysed by phosphate acetyltransferase: pta (DB313_03075).
2) Acetyl phosphate <=> Acetate. ATP + Acetate <=> ADP + Acetyl phosphate (R00315, EC 2.7.2.1). Catalysed by acetate kinase: DB313_03260.

## Modules complete in this genome
  Phosphate acetyltransferase-acetate kinase pathway, acetyl-CoA => acetate (M00579)
